1-deoxy-D-xylulose 5-phosphate biosynthesis in Mycolicibacterium celeriflavum

Class: Metabolic intermediate biosynthesis. Proteins placed by automatic annotation (unreviewed entries).

Sub-pathway: 1-deoxy-D-xylulose 5-phosphate from D-glyceraldehyde 3-phosphate and pyruvate
Step 1 of 1: 1-deoxy-D-xylulose-5-phosphate synthase (EC 2.2.1.7). Genes: dxs (MCEL_13050, A0A1X0C2Z2)
  D-glyceraldehyde 3-phosphate + pyruvate + H(+) = 1-deoxy-D-xylulose 5-phosphate + CO2 [RHEA:12605]
